UDP-alpha-D-xylose biosynthesis in Mycetohabitans endofungorum

Class: Nucleotide-sugar biosynthesis. Proteins placed by automatic annotation (unreviewed entries).

Other members. Genes: B0O95_11184 (A0A2P5K8L0)
